GA12 biosynthesis

Organism: Solanum pennellii
Source: SpennelliiCyc enzyme list, placed on PMN pathways by enzyme name (computationally predicted pathway/genome database)

Reactions in order:
1. H+ + ent-kaurene + dioxygen + NADPH => H2O + NADP+ + ent-kaurenol (EC 1.14.13.78; 1.14.13.78-RXN)
   enzyme: ent-kaur-16-ene oxidase, encoded by Sopen04g033160
2. ent-kaurenol + NADPH + H+ + dioxygen => ent-kaurenal + NADP+ + 2 H2O (EC 1.14.13.78; RXN-5242)
   enzyme: ent-kaurenol 19-dehydrogenase, encoded by Sopen04g033160
3. ent-kaurenal + NADPH + dioxygen => ent-kaur-16-en-19-oate + NADP+ + H2O (EC 1.14.13.78; RXN-7580)
   enzyme: ent-kaurenal 19-hydroxylase, encoded by Sopen04g033160
4. H+ + ent-kaur-16-en-19-oate + dioxygen + NADPH => ent-7α-hydroxykaur-16-en-19-oate + H2O + NADP+ (EC 1.14.13.79; 1.14.13.79-RXN)
   enzyme: ent-kaurenoate monooxygenase, encoded by Sopen01g032490, Sopen12g002400
5. ent-7α-hydroxykaur-16-en-19-oate + NADPH + H+ + dioxygen => gibberellin A12-aldehyde + NADP+ + 2 H2O (EC 1.14.13.79; RXN1F-160)
   no enzyme is linked to this step in the database
6. gibberellin A12-aldehyde + NADPH + dioxygen => gibberellin A12 + NADP+ + H2O (EC 1.14.13.79; RXN1F-161)
   enzyme: GA12-aldehyde monooxygenase, encoded by Sopen01g032490, Sopen12g002400

Genes (3): Sopen04g033160, Sopen01g032490, Sopen12g002400

Identifier: PWY-5034
Synonyms: gibberellin A12 biosynthesis
Pathway class: Gibberellin and Gibberellin Precursor Biosynthesis
Part of: superpathway of gibberellin GA12 biosynthesis
Linked pathways: gibberellin A12 -> gibberellin biosynthesis I (non C-3, non C-13 hydroxylation) -> gibberellin biosynthesis II (early C-3 hydroxylation) -> gibberellin biosynthesis III (early C-13 hydroxylation); ent-kaurene -> ent-kaurene biosynthesis I
Evidence in the reference record: experimental
References: PMID 12805613

Summary (from the reference record of this pathway):
General information: The conversion of ent-kaurene into GA12 is the second step in the gibberellin biosynthesis pathway. In higher plants, this process occurs in the endoplasmic reticulum. This conversion requires six oxidation steps performed by two multifunctional enzymes: ent-kaurene oxidase, a membrane-associated cytochrome P450 monooxygenase and ent-kaurenoic acid oxidase another P450. The former catalyzes the sequential oxidation of the C-19 methyl group of ent-kaurene via the alcohol and the aldehyde to the carboxylic acid ent-kaurenoic acid; the latter catalyzes the triple oxidation of ent-kaurenoic acid first on C-7, then on C-6 (this step involves the contraction of ring B from six C atoms to five, thereby transforming the ent-kaurane carbon skeleton to the ent-gibberellane structure) and C-7 again to form GA12. GA12 is a branch point gibberellin in higher plants, further undergoing various oxidations and cyclizations to form the whole spectrum of gibberellins.
